# Lipid metabolism > fatty acid biosynthesis > plastidial fatty acid synthase (ptFAS) system > ketoacyl-ACP synthase (ptKAS) activities > ketoacyl-ACP synthase III

Organism: Lotus japonicus
Source: MapMan bin assignment (PLAZA 5.0)

Genes assigned to this bin (1):
- Lj3g0024855

Identifier: 5.1.4.2.3
Parent bin: Lipid metabolism > fatty acid biosynthesis > plastidial fatty acid synthase (ptFAS) system > ketoacyl-ACP synthase (ptKAS) activities
